Organism: Brassica oleracea
Source: MapMan bin assignment (PLAZA 5.0)

Genes assigned to this bin (3):
- BolC3t17208H
- BolC6t37886H
- BolC8t51181H

MapMan bin: Protein homeostasis > ubiquitin-proteasome system > ubiquitin-fold protein deconjugation > RUB deconjugation > COP9 signalosome complex > component CSN1
Identifier: 19.2.3.3.1.1
Parent bin: Protein homeostasis > ubiquitin-proteasome system > ubiquitin-fold protein deconjugation > RUB deconjugation > COP9 signalosome complex
